Pathway: Aminoacyl-tRNA biosynthesis - Acinetobacter venetianus
KEGG pathway avz00970
Organism: Acinetobacter venetianus (Prokaryotes > Bacteria > other Gammaproteobacteria > Acinetobacter)
Genes are placed on KEGG's reference pathway by orthology. The organism may not use every step.
Only part of this genome's gene assignments is listed here.
Class: Genetic Information Processing > Translation

## Reactions
* L-Tyrosine => L-Tyrosyl-tRNA(Tyr). ATP + L-Tyrosine + tRNA(Tyr) <=> AMP + Diphosphate + L-Tyrosyl-tRNA(Tyr) (R02918, EC 6.1.1.1). Catalysed by tyrosyl-tRNA synthetase: HWI77_00075.
* L-Alanine => L-Alanyl-tRNA. ATP + L-Alanine + tRNA(Ala) <=> AMP + Diphosphate + L-Alanyl-tRNA (R03038, EC 6.1.1.7). Catalysed by alanyl-tRNA synthetase: alaS (HWI77_05995).
* L-Asparaginyl-tRNA(Asn) => L-Aspartyl-tRNA(Asn). L-Asparaginyl-tRNA(Asn) + L-Glutamate + Orthophosphate + ADP <=> L-Aspartyl-tRNA(Asn) + L-Glutamine + ATP + H2O (R04212, EC 6.3.5.6). Catalysed by aspartyl-tRNA(Asn)/glutamyl-tRNA(Gln) amidotransferase subunit A: gatA (HWI77_03540); aspartyl-tRNA(Asn)/glutamyl-tRNA(Gln) amidotransferase subunit B: gatB (HWI77_03535); aspartyl-tRNA(Asn)/glutamyl-tRNA(Gln) amidotransferase subunit C: gatC (HWI77_03545).
* L-Glutamine => Glutaminyl-tRNA. ATP + L-Glutamine + tRNA(Gln) <=> AMP + Diphosphate + Glutaminyl-tRNA (R03652, EC 6.1.1.18). Catalysed by glutaminyl-tRNA synthetase: HWI77_06210.
* Glutaminyl-tRNA => L-Glutamyl-tRNA(Gln). Glutaminyl-tRNA + L-Glutamate + Orthophosphate + ADP <=> L-Glutamyl-tRNA(Gln) + L-Glutamine + ATP + H2O (R03905, EC 6.3.5.7). Catalysed by aspartyl-tRNA(Asn)/glutamyl-tRNA(Gln) amidotransferase subunit A: gatA; aspartyl-tRNA(Asn)/glutamyl-tRNA(Gln) amidotransferase subunit B: gatB; aspartyl-tRNA(Asn)/glutamyl-tRNA(Gln) amidotransferase subunit C: gatC.
* Glycine => Glycyl-tRNA(Gly). ATP + Glycine + tRNA(Gly) <=> AMP + Diphosphate + Glycyl-tRNA(Gly) (R03654, EC 6.1.1.14). Catalysed by glycyl-tRNA synthetase alpha chain: glyQ (HWI77_01695).
* L-Histidine => L-Histidyl-tRNA(His). ATP + L-Histidine + tRNA(His) <=> AMP + Diphosphate + L-Histidyl-tRNA(His) (R03655, EC 6.1.1.21). Catalysed by histidyl-tRNA synthetase: hisS (HWI77_02660).
* L-Isoleucine => L-Isoleucyl-tRNA(Ile). ATP + L-Isoleucine + tRNA(Ile) <=> AMP + Diphosphate + L-Isoleucyl-tRNA(Ile) (R03656, EC 6.1.1.5). Catalysed by isoleucyl-tRNA synthetase: ileS (HWI77_16750).
* L-Lysine => L-Lysyl-tRNA. ATP + L-Lysine + tRNA(Lys) <=> AMP + Diphosphate + L-Lysyl-tRNA (R03658, EC 6.1.1.6). Catalysed by lysyl-tRNA synthetase, class II: lysS (HWI77_11415).
* L-Methionine => L-Methionyl-tRNA. ATP + L-Methionine + tRNA(Met) <=> AMP + Diphosphate + L-Methionyl-tRNA (R03659, EC 6.1.1.10). Catalysed by methionyl-tRNA synthetase: metG (HWI77_13255).
* L-Phenylalanine => L-Phenylalanyl-tRNA(Phe). ATP + L-Phenylalanine + tRNA(Phe) <=> AMP + Diphosphate + L-Phenylalanyl-tRNA(Phe) (R03660, EC 6.1.1.20). Catalysed by phenylalanyl-tRNA synthetase alpha chain: pheS (HWI77_13875); phenylalanyl-tRNA synthetase beta chain: pheT (HWI77_13870).
* L-Serine => L-Seryl-tRNA(Ser). ATP + L-Serine + tRNA(Ser) <=> AMP + Diphosphate + L-Seryl-tRNA(Ser) (R03662, EC 6.1.1.11). Catalysed by seryl-tRNA synthetase: serS (HWI77_03870).
* L-Threonine => L-Threonyl-tRNA(Thr). ATP + L-Threonine + tRNA(Thr) <=> AMP + Diphosphate + L-Threonyl-tRNA(Thr) (R03663, EC 6.1.1.3). Catalysed by threonyl-tRNA synthetase: thrS (HWI77_13930).
* L-Tryptophan => L-Tryptophanyl-tRNA(Trp). ATP + L-Tryptophan + tRNA(Trp) <=> AMP + Diphosphate + L-Tryptophanyl-tRNA(Trp) (R03664, EC 6.1.1.2). Catalysed by tryptophanyl-tRNA synthetase: trpS (HWI77_04050).
* L-Aspartate => L-Aspartyl-tRNA(Asp). tRNA(Asp) + L-Aspartate + ATP <=> L-Aspartyl-tRNA(Asp) + Diphosphate + AMP (R05577, EC 6.1.1.12). Catalysed by aspartyl-tRNA synthetase: aspS (HWI77_02925).
* L-Serine => L-Seryl-tRNA(Sec). ATP + L-Serine + tRNA(Sec) <=> AMP + Diphosphate + L-Seryl-tRNA(Sec) (R08218, EC 6.1.1.11). Catalysed by seryl-tRNA synthetase: serS.

## Other genes on the map
* HWI77_05475: tRNA-Asn [K14220]
* HWI77_11825: tRNA-Asn [K14220]
* HWI77_03390: tRNA-Asp [K14221]
* HWI77_13545: tRNA-His [K14226]
* HWI77_00085: tRNA-Ile [K14227]
* HWI77_01055: tRNA-Phe [K14231]
* HWI77_11075: tRNA-Trp [K14235]
